Organism: Dorcoceras hygrometricum
Source: PlantRegMap
Method: promoter motif matches that lie in conserved elements or pass the FunTFBS conservation filter

Targets with a functional binding site (FunTFBS) (8):
F511_04238, F511_17957, F511_17906, F511_26427, F511_30692, F511_29686, F511_28355, F511_25969

Targets with a motif in a conserved element (156):
F511_00892, F511_00961, F511_01172, F511_01550, F511_01754, F511_02584, F511_03187, F511_03196, F511_03383, F511_04131, F511_04276, F511_04444, F511_04512, F511_04642, F511_05038, F511_05110, F511_05199, F511_06302, F511_06550, F511_06712, F511_07861, F511_08231, F511_08237, F511_08312, F511_08324,
F511_08645, F511_08814, F511_09589, F511_09719, F511_09857, F511_10038, F511_10125, F511_10226, F511_10334, F511_10526, F511_10532, F511_10544, F511_10608, F511_10673, F511_10692, F511_11660, F511_11939, F511_11944, F511_12400, F511_12572, F511_12739, F511_13086, F511_13556, F511_14124, F511_14955,
F511_14984, F511_15081, F511_15141, F511_15700, F511_16234, F511_16296, F511_16389, F511_16413, F511_16654, F511_17746, F511_18513, F511_18705, F511_19124, F511_19188, F511_19304, F511_19465, F511_19881, F511_20334, F511_20497, F511_20711, F511_20815, F511_21130, F511_21407, F511_21599, F511_21778,
F511_21779, F511_22169, F511_22363, F511_22445, F511_22617, F511_23220, F511_23443, F511_23505, F511_23922, F511_23939, F511_24154, F511_24488, F511_24616, F511_25554, F511_25623, F511_26012, F511_26285, F511_26470, F511_26641, F511_26725, F511_26907, F511_27714, F511_27963, F511_28093, F511_28478,
F511_28586, F511_28827, F511_29130, F511_29185, F511_29386, F511_29782, F511_30105, F511_30652, F511_30684, F511_30690, F511_30700, F511_30723, F511_31612, F511_31753, F511_32158, F511_32251, F511_32522, F511_32587, F511_32646, F511_32799, F511_33005, F511_33687, F511_34290, F511_34399, F511_34414,
F511_34844, F511_35637, F511_35669, F511_36023, F511_36058, F511_36141, F511_36567, F511_37319, F511_37548, F511_37592, F511_38260, F511_38361, F511_38617, F511_38788, F511_39078, F511_39225, F511_39294, F511_40247, F511_40292, F511_40563, F511_40610, F511_40735, F511_40771, F511_40814, F511_40842,
F511_40982, F511_41079, F511_41242, F511_42207, F511_42886, F511_42968

Regulon: F511_12243 targets
